Clusters of the STRING functional association network
Organism: Roseomonas rosea
Each line gives the genes, then the name.

SHI32769.1 (Uncharacterized conserved protein); SHI35644.1 (Protein of unknown function); SHI44203.1 (Hypothetical protein); SHI44268.1 (Hypothetical protein); SHI44302.1 (Hypothetical protein); SHI44335.1 (Uncharacterized membrane protein YgdD, TMEM256/DUF423 family); SHI44369.1 (23S rRNA (cytidine2498-2'-O)-methyltransferase); SHI82075.1 (Hypothetical protein); SHI82213.1 (Hypothetical protein); SHJ02390.1 (Hypothetical protein); SHJ16165.1 (Hypothetical protein); SHJ16255.1 (Hypothetical protein); SHJ28202.1 (Hypothetical protein); SHJ50742.1 (Protein of unknown function); SHJ50857.1 (Hypothetical protein); SHJ51455.1 (Hypothetical protein); SHJ52275.1 (O-antigen ligase); SHJ56212.1 (Hypothetical protein); SHJ57602.1 (Glyoxalase/Bleomycin resistance protein/Dioxygenase superfamily protei); SHJ65204.1 (Hypothetical protein); dapD (2,3,4,5-tetrahydropyridine-2-carboxylate N-succinyltransferase); dapE (Succinyldiaminopimelate desuccinylase); SHJ65309.1 (Hypothetical protein); SHJ75111.1 (Transglycosylase SLT domain-containing protein); SHJ81579.1 (DNA segregation ATPase FtsK/SpoIIIE, S-DNA-T family); SHJ83853.1 (Phage repressor protein C, contains Cro/C1-type HTH and peptisase s24 ); SHJ83881.1 (Hypothetical protein); SHJ83910.1 (Hypothetical protein); SHJ83949.1 (Bacteriophage head to tail connecting protein); SHJ83978.1 (Hypothetical protein); SHJ84005.1 (Hypothetical protein); SHJ84030.1 (Hypothetical protein); SHJ84058.1 (Hypothetical protein); SHJ84106.1 (Pectate lyase superfamily protein); SHJ84156.1 (Hypothetical protein); SHJ84209.1 (Hypothetical protein); SHJ84233.1 (Cell Wall Hydrolase); SHK08963.1 (Uncharacterized protein involved in outer membrane biogenesis) -> Mostly uncharacterized, incl. Diaminopimelate biosynthesis, and O-Antigen ligase
SHI32769.1 (Uncharacterized conserved protein); SHI35644.1 (Protein of unknown function); SHI44203.1 (Hypothetical protein); SHI82075.1 (Hypothetical protein); SHI82213.1 (Hypothetical protein); SHJ02390.1 (Hypothetical protein); SHJ28202.1 (Hypothetical protein); SHJ50742.1 (Protein of unknown function); SHJ50857.1 (Hypothetical protein); SHJ51455.1 (Hypothetical protein); SHJ52275.1 (O-antigen ligase); SHJ56212.1 (Hypothetical protein); SHJ65204.1 (Hypothetical protein); SHJ75111.1 (Transglycosylase SLT domain-containing protein); SHJ81579.1 (DNA segregation ATPase FtsK/SpoIIIE, S-DNA-T family); SHJ83853.1 (Phage repressor protein C, contains Cro/C1-type HTH and peptisase s24 ); SHJ83881.1 (Hypothetical protein); SHJ83910.1 (Hypothetical protein); SHJ83949.1 (Bacteriophage head to tail connecting protein); SHJ83978.1 (Hypothetical protein); SHJ84005.1 (Hypothetical protein); SHJ84030.1 (Hypothetical protein); SHJ84058.1 (Hypothetical protein); SHJ84106.1 (Pectate lyase superfamily protein); SHJ84156.1 (Hypothetical protein); SHJ84209.1 (Hypothetical protein); SHJ84233.1 (Cell Wall Hydrolase); SHK08963.1 (Uncharacterized protein involved in outer membrane biogenesis) -> Mostly uncharacterized, incl. O-Antigen ligase, and Pectate lyase superfamily protein
SHI32769.1 (Uncharacterized conserved protein); SHI44203.1 (Hypothetical protein); SHJ28202.1 (Hypothetical protein); SHJ50742.1 (Protein of unknown function); SHJ50857.1 (Hypothetical protein); SHJ51455.1 (Hypothetical protein); SHJ52275.1 (O-antigen ligase); SHJ75111.1 (Transglycosylase SLT domain-containing protein); SHJ81579.1 (DNA segregation ATPase FtsK/SpoIIIE, S-DNA-T family); SHJ83853.1 (Phage repressor protein C, contains Cro/C1-type HTH and peptisase s24 ); SHJ83881.1 (Hypothetical protein); SHJ83910.1 (Hypothetical protein); SHJ83949.1 (Bacteriophage head to tail connecting protein); SHJ83978.1 (Hypothetical protein); SHJ84005.1 (Hypothetical protein); SHJ84030.1 (Hypothetical protein); SHJ84058.1 (Hypothetical protein); SHJ84106.1 (Pectate lyase superfamily protein); SHJ84156.1 (Hypothetical protein); SHJ84209.1 (Hypothetical protein); SHJ84233.1 (Cell Wall Hydrolase); SHK08963.1 (Uncharacterized protein involved in outer membrane biogenesis) -> Mostly uncharacterized, incl. O-Antigen ligase, and Pectate lyase superfamily protein
SHJ83881.1 (Hypothetical protein); SHJ83910.1 (Hypothetical protein); SHJ83949.1 (Bacteriophage head to tail connecting protein); SHJ84005.1 (Hypothetical protein); SHJ84030.1 (Hypothetical protein); SHJ84058.1 (Hypothetical protein); SHJ84106.1 (Pectate lyase superfamily protein); SHJ84156.1 (Hypothetical protein); SHJ84209.1 (Hypothetical protein); SHJ84233.1 (Cell Wall Hydrolase) -> Mixed, incl. Pectate lyase superfamily protein, and 5-methyltetrahydropteroyltri-L-glutamate-dependent methyltransferase activity
SHJ84005.1 (Hypothetical protein); SHJ84030.1 (Hypothetical protein); SHJ84058.1 (Hypothetical protein); SHJ84106.1 (Pectate lyase superfamily protein); SHJ84156.1 (Hypothetical protein) -> Mixed, incl. Pectate lyase superfamily protein
SHI44203.1 (Hypothetical protein); SHJ28202.1 (Hypothetical protein); SHJ52275.1 (O-antigen ligase); SHJ75111.1 (Transglycosylase SLT domain-containing protein); SHK08963.1 (Uncharacterized protein involved in outer membrane biogenesis) -> Mixed, incl. O-Antigen ligase, and AsmA-like, C-terminal
SHI35644.1 (Protein of unknown function); SHI82075.1 (Hypothetical protein); SHI82213.1 (Hypothetical protein); SHJ02390.1 (Hypothetical protein); SHJ56212.1 (Hypothetical protein); SHJ65204.1 (Hypothetical protein) -> Mostly uncharacterized, incl. Phasin
SHJ39175.1 (PTS system, nitrogen regulatory IIA component); SHJ78197.1 (Phosphocarrier protein HPr); SHJ78231.1 (1-phosphofructokinase); SHJ78252.1 (PTS system, fructose-specific IIC component); SHJ81631.1 (Phosphotransferase system, enzyme I, PtsI); SHJ81653.1 (Phosphocarrier protein) -> Phosphotransferase system (PTS)
SHI44268.1 (Hypothetical protein); SHI44302.1 (Hypothetical protein); SHI44335.1 (Uncharacterized membrane protein YgdD, TMEM256/DUF423 family); SHI44369.1 (23S rRNA (cytidine2498-2'-O)-methyltransferase); SHJ57602.1 (Glyoxalase/Bleomycin resistance protein/Dioxygenase superfamily protei) -> Mixed, incl. FtsJ-like methyltransferase, and Protein of unknown function DUF2171
SHI34475.1 (Hypothetical protein); SHI58060.1 (Hypothetical protein); SHI58102.1 (Hypothetical protein); SHI58142.1 (Cellulose synthase operon protein YhjQ); SHI58179.1 (Cellulose synthase (UDP-forming)); SHI58209.1 (Tetratricopeptide repeat-containing protein); SHI58248.1 (Alkanesulfonate monooxygenase); SHI58287.1 (Luciferase family oxidoreductase, group 1); SHI90234.1 (Tetratricopeptide repeat-containing protein); SHJ84480.1 (Endoglucanase); SHJ98574.1 (Phosphohistidine phosphatase SixA); SHK20169.1 (Cellulose synthase subunit D); SHK20210.1 (Tetratricopeptide repeat-containing protein); SHK20240.1 (Cellulose synthase (UDP-forming)); SHK20267.1 (Cellulose synthase operon protein YhjQ); SHK20295.1 (Hypothetical protein); SHK20327.1 (Endoglucanase) -> Mixed, incl. Cellulose metabolic process, and Cellulase activity
SHI34475.1 (Hypothetical protein); SHI90234.1 (Tetratricopeptide repeat-containing protein); SHJ84480.1 (Endoglucanase); SHJ98574.1 (Phosphohistidine phosphatase SixA); SHK20169.1 (Cellulose synthase subunit D); SHK20210.1 (Tetratricopeptide repeat-containing protein); SHK20240.1 (Cellulose synthase (UDP-forming)); SHK20267.1 (Cellulose synthase operon protein YhjQ); SHK20295.1 (Hypothetical protein); SHK20327.1 (Endoglucanase) -> Mixed, incl. Cellulase activity, and Cellulose metabolic process
SHK20169.1 (Cellulose synthase subunit D); SHK20210.1 (Tetratricopeptide repeat-containing protein); SHK20240.1 (Cellulose synthase (UDP-forming)); SHK20267.1 (Cellulose synthase operon protein YhjQ); SHK20327.1 (Endoglucanase) -> Cellulose metabolic process, and Cellulase activity
SHI58102.1 (Hypothetical protein); SHI58142.1 (Cellulose synthase operon protein YhjQ); SHI58179.1 (Cellulose synthase (UDP-forming)); SHI58209.1 (Tetratricopeptide repeat-containing protein); SHI58248.1 (Alkanesulfonate monooxygenase); SHI58287.1 (Luciferase family oxidoreductase, group 1) -> Mixed, incl. c-di-GMP, and Cellulose synthase, subunit C
SHI60916.1 (Predicted dienelactone hydrolase); SHI72134.1 (OmpA family protein); SHI72167.1 (Ribosomal protein L16 Arg81 hydroxylase, contains JmjC domain); SHI72227.1 (YCII-related domain-containing protein); SHI72265.1 (Putative hydrolases of HD superfamily); SHI72298.1 (MFS transporter, UMF1 family); SHI79781.1 (Conserved domain-containing protein); SHI79813.1 (Protein of unknown function); SHI81565.1 (Putative transposase of IS4/5 family); SHI96755.1 (Putative transposase of IS4/5 family); SHJ05891.1 (Chalcone isomerase-like); SHJ28437.1 (Ribonucleoside-triphosphate reductase, adenosylcobalamin-dependent); SHJ36704.1 (Hypothetical protein); SHJ57946.1 (Pectate lyase superfamily protein); SHJ63908.1 (Hypothetical protein); SHJ72762.1 (Hypothetical protein); SHJ77782.1 (Regulator of RNase E activity RraA); SHJ77804.1 (Methyltransferase domain-containing protein); SHJ79027.1 (Predicted arabinose efflux permease, MFS family); SHJ79075.1 (N-Dimethylarginine dimethylaminohydrolase); SHJ86275.1 (Hypothetical protein); SHJ86305.1 (Hypothetical protein); SHJ91670.1 (Hypothetical protein); SHJ91698.1 (Putative transposase of IS4/5 family); SHJ95551.1 (Alginate lyase); SHK00702.1 (Hypothetical protein); SHK01307.1 (Phosphate-selective porin OprO and OprP); SHK05004.1 (NAD(P)-dependent dehydrogenase, short-chain alcohol dehydrogenase fami); SHK05029.1 (Conserved hypothetical protein); SHK05055.1 (2,4-dienoyl-CoA reductase); SHK05086.1 (Succinate dehydrogenase/fumarate reductase, flavoprotein subunit); SHK09879.1 (Hypothetical protein); SHK16750.1 (Hypothetical protein); SHK24729.1 (Conserved hypothetical protein); SHK28929.1 (Uncharacterized protein YcnI); SHK29016.1 (Hypothetical protein); SHK29052.1 (Aminopeptidase); SHK29159.1 (Ribosomal protein S18 acetylase RimI); SHK29198.1 (Uncharacterized conserved protein YraI); SHK33385.1 (Hypothetical protein); SHK33422.1 (Putative copper resistance protein D); SHK38372.1 (Methyltransferase domain-containing protein); SHK38906.1 (Putative transposase of IS4/5 family) -> Mostly uncharacterized, incl. Putative transposase IS4/IS5 family, and Copper transport protein C/D
SHI60916.1 (Predicted dienelactone hydrolase); SHI79781.1 (Conserved domain-containing protein); SHI79813.1 (Protein of unknown function); SHI81565.1 (Putative transposase of IS4/5 family); SHI96755.1 (Putative transposase of IS4/5 family); SHJ05891.1 (Chalcone isomerase-like); SHJ28437.1 (Ribonucleoside-triphosphate reductase, adenosylcobalamin-dependent); SHJ36704.1 (Hypothetical protein); SHJ57946.1 (Pectate lyase superfamily protein); SHJ63908.1 (Hypothetical protein); SHJ72762.1 (Hypothetical protein); SHJ77782.1 (Regulator of RNase E activity RraA); SHJ77804.1 (Methyltransferase domain-containing protein); SHJ79027.1 (Predicted arabinose efflux permease, MFS family); SHJ79075.1 (N-Dimethylarginine dimethylaminohydrolase); SHJ86275.1 (Hypothetical protein); SHJ86305.1 (Hypothetical protein); SHJ91670.1 (Hypothetical protein); SHJ91698.1 (Putative transposase of IS4/5 family); SHJ95551.1 (Alginate lyase); SHK00702.1 (Hypothetical protein); SHK01307.1 (Phosphate-selective porin OprO and OprP); SHK05004.1 (NAD(P)-dependent dehydrogenase, short-chain alcohol dehydrogenase fami); SHK05029.1 (Conserved hypothetical protein); SHK05055.1 (2,4-dienoyl-CoA reductase); SHK05086.1 (Succinate dehydrogenase/fumarate reductase, flavoprotein subunit); SHK09879.1 (Hypothetical protein); SHK16750.1 (Hypothetical protein); SHK24729.1 (Conserved hypothetical protein); SHK28929.1 (Uncharacterized protein YcnI); SHK33385.1 (Hypothetical protein); SHK33422.1 (Putative copper resistance protein D); SHK38372.1 (Methyltransferase domain-containing protein); SHK38906.1 (Putative transposase of IS4/5 family) -> Mostly uncharacterized, incl. Putative transposase IS4/IS5 family, and Copper transport protein C/D
SHI60916.1 (Predicted dienelactone hydrolase); SHI79781.1 (Conserved domain-containing protein); SHI79813.1 (Protein of unknown function); SHI81565.1 (Putative transposase of IS4/5 family); SHI96755.1 (Putative transposase of IS4/5 family); SHJ05891.1 (Chalcone isomerase-like); SHJ28437.1 (Ribonucleoside-triphosphate reductase, adenosylcobalamin-dependent); SHJ36704.1 (Hypothetical protein); SHJ57946.1 (Pectate lyase superfamily protein); SHJ63908.1 (Hypothetical protein); SHJ72762.1 (Hypothetical protein); SHJ77782.1 (Regulator of RNase E activity RraA); SHJ77804.1 (Methyltransferase domain-containing protein); SHJ79027.1 (Predicted arabinose efflux permease, MFS family); SHJ79075.1 (N-Dimethylarginine dimethylaminohydrolase); SHJ86275.1 (Hypothetical protein); SHJ86305.1 (Hypothetical protein); SHJ95551.1 (Alginate lyase); SHK00702.1 (Hypothetical protein); SHK01307.1 (Phosphate-selective porin OprO and OprP); SHK09879.1 (Hypothetical protein); SHK16750.1 (Hypothetical protein); SHK24729.1 (Conserved hypothetical protein); SHK28929.1 (Uncharacterized protein YcnI); SHK33385.1 (Hypothetical protein); SHK33422.1 (Putative copper resistance protein D); SHK38372.1 (Methyltransferase domain-containing protein); SHK38906.1 (Putative transposase of IS4/5 family) -> Mostly uncharacterized, incl. Putative transposase IS4/IS5 family, and Copper transport protein C/D
SHI60916.1 (Predicted dienelactone hydrolase); SHJ05891.1 (Chalcone isomerase-like); SHJ28437.1 (Ribonucleoside-triphosphate reductase, adenosylcobalamin-dependent); SHJ57946.1 (Pectate lyase superfamily protein); SHJ72762.1 (Hypothetical protein); SHJ77782.1 (Regulator of RNase E activity RraA); SHJ77804.1 (Methyltransferase domain-containing protein); SHJ86275.1 (Hypothetical protein); SHJ86305.1 (Hypothetical protein); SHJ95551.1 (Alginate lyase); SHK01307.1 (Phosphate-selective porin OprO and OprP); SHK09879.1 (Hypothetical protein); SHK28929.1 (Uncharacterized protein YcnI); SHK33385.1 (Hypothetical protein); SHK33422.1 (Putative copper resistance protein D) -> Mixed, incl. Copper transport protein C/D, and Porin domain superfamily
SHI60916.1 (Predicted dienelactone hydrolase); SHJ05891.1 (Chalcone isomerase-like); SHJ28437.1 (Ribonucleoside-triphosphate reductase, adenosylcobalamin-dependent); SHJ57946.1 (Pectate lyase superfamily protein); SHJ72762.1 (Hypothetical protein); SHJ86275.1 (Hypothetical protein); SHJ86305.1 (Hypothetical protein); SHJ95551.1 (Alginate lyase); SHK01307.1 (Phosphate-selective porin OprO and OprP); SHK09879.1 (Hypothetical protein) -> Mixed, incl. Porin domain superfamily, and CalX-like domain superfamily
SHJ05891.1 (Chalcone isomerase-like); SHJ28437.1 (Ribonucleoside-triphosphate reductase, adenosylcobalamin-dependent); SHJ57946.1 (Pectate lyase superfamily protein); SHJ72762.1 (Hypothetical protein); SHJ95551.1 (Alginate lyase) -> Mixed, incl. Chondroitin AC/alginate lyase, and Pectate lyase superfamily protein
SHI79781.1 (Conserved domain-containing protein); SHI79813.1 (Protein of unknown function); SHI81565.1 (Putative transposase of IS4/5 family); SHI96755.1 (Putative transposase of IS4/5 family); SHJ36704.1 (Hypothetical protein); SHJ63908.1 (Hypothetical protein); SHK00702.1 (Hypothetical protein); SHK16750.1 (Hypothetical protein); SHK24729.1 (Conserved hypothetical protein); SHK38372.1 (Methyltransferase domain-containing protein); SHK38906.1 (Putative transposase of IS4/5 family) -> Mixed, incl. Putative transposase IS4/IS5 family, and Domain of unknown function DUF2382
SHI81565.1 (Putative transposase of IS4/5 family); SHJ36704.1 (Hypothetical protein); SHJ63908.1 (Hypothetical protein); SHK00702.1 (Hypothetical protein); SHK38372.1 (Methyltransferase domain-containing protein); SHK38906.1 (Putative transposase of IS4/5 family) -> Mixed, incl. Putative transposase IS4/IS5 family, and Protein of unknown function DUF2171
SHI72134.1 (OmpA family protein); SHI72167.1 (Ribosomal protein L16 Arg81 hydroxylase, contains JmjC domain); SHI72227.1 (YCII-related domain-containing protein); SHI72265.1 (Putative hydrolases of HD superfamily); SHI72298.1 (MFS transporter, UMF1 family) -> Mixed, incl. Pyrimidine nucleotide salvage, and YCII-related
SHI46850.1 (Conserved hypothetical protein); SHJ65416.1 (Fructokinase); SHJ98939.1 (Transcriptional regulator, RpiR family); SHJ99069.1 (Sulfofructose kinase); rbsK (Ribokinase) -> Carbohydrate kinase PfkB, and ROK family
SHI32517.1 (Putative glutamine amidotransferase); SHI68030.1 (Calcineurin-like phosphoesterase); SHJ00479.1 (Hypothetical protein); SHJ36522.1 (Uncharacterized conserved protein, DUF2236 family); SHJ36587.1 (Glyoxylase, beta-lactamase superfamily II); SHJ36612.1 (EamA domain-containing membrane protein RarD); SHJ36643.1 (Permease of the drug/metabolite transporter (DMT) superfamily); SHJ36733.1 (Methyltransferase domain-containing protein); SHJ36756.1 (Undecaprenyl-phosphate 4-deoxy-4-formamido-L-arabinose transferase); SHJ36789.1 (Multidrug transporter EmrE); SHJ36823.1 (Protein of unknown function); SHJ71232.1 (Membrane dipeptidase); SHJ71263.1 (CubicO group peptidase, beta-lactamase class C family); SHJ71359.1 (Lactonase, 7-bladed beta-propeller); SHJ71390.1 (Peptidoglycan/xylan/chitin deacetylase, PgdA/CDA1 family); SHK06921.1 (CubicO group peptidase, beta-lactamase class C family); SHK06973.1 (Hypothetical protein) -> Mixed, incl. Beta-lactamase, and EamA-like transporter family
SHI32517.1 (Putative glutamine amidotransferase); SHJ71232.1 (Membrane dipeptidase); SHJ71263.1 (CubicO group peptidase, beta-lactamase class C family); SHJ71359.1 (Lactonase, 7-bladed beta-propeller); SHJ71390.1 (Peptidoglycan/xylan/chitin deacetylase, PgdA/CDA1 family) -> Mixed, incl. Peptidase C26, and Peptidase M19
SHJ36522.1 (Uncharacterized conserved protein, DUF2236 family); SHJ36587.1 (Glyoxylase, beta-lactamase superfamily II); SHJ36612.1 (EamA domain-containing membrane protein RarD); SHJ36643.1 (Permease of the drug/metabolite transporter (DMT) superfamily); SHJ36733.1 (Methyltransferase domain-containing protein); SHJ36756.1 (Undecaprenyl-phosphate 4-deoxy-4-formamido-L-arabinose transferase); SHJ36789.1 (Multidrug transporter EmrE); SHJ36823.1 (Protein of unknown function) -> Mixed, incl. Molecular adaptor activity, and Small Multidrug Resistance protein
SHJ29197.1 (General L-amino acid transport system substrate-binding protein); SHJ29227.1 (Hypothetical protein); SHJ29256.1 (Adenosylmethionine-8-amino-7-oxononanoate aminotransferase); SHJ29281.1 (Transcriptional regulator, RpiR family); SHJ29310.1 (Hypothetical protein) -> Mixed, incl. Helix-turn-helix protein RpiR, and Biotin metabolic process
SHI32742.1 (Vitamin B12 transporter); SHI39101.1 (TonB family C-terminal domain-containing protein); SHI58362.1 (NADPH-dependent ferric siderophore reductase, contains FAD-binding and); SHI58398.1 (Iron complex transport system substrate-binding protein); SHI58439.1 (Hypothetical protein); SHI58477.1 (Iron complex outermembrane recepter protein); SHI58507.1 (Uncharacterized membrane protein YoaK, UPF0700 family); SHI58547.1 (Iron complex transport system permease protein); SHI58588.1 (Iron complex transport system ATP-binding protein); SHI67806.1 (Hemoglobin/transferrin/lactoferrin receptor protein); SHI67841.1 (Putative hemin transport protein); SHI67878.1 (Iron complex transport system substrate-binding protein); SHI67923.1 (Iron complex transport system permease protein); hmuV (Iron complex transport system ATP-binding protein); SHI69018.1 (Iron complex outermembrane recepter protein); SHI87619.1 (Iron complex outermembrane recepter protein); SHI93365.1 (OmpA family protein); SHJ00066.1 (Ferric iron reductase protein FhuF); SHJ07172.1 (Protein of unknown function); SHJ07204.1 (Iron complex outermembrane recepter protein); SHJ07233.1 (NADH dehydrogenase); SHJ10313.1 (Hypothetical protein); SHJ10351.1 (PKHD-type hydroxylase); SHJ39369.1 (2,3-dihydroxybenzoate-AMP ligase); SHJ39401.1 (Aryl carrier domain-containing protein); SHJ39462.1 (40-residue YVTN family beta-propeller repeat-containing protein); tilS (tRNA(Ile)-lysidine synthase); SHJ52581.1 (TolA-binding protein); pal (Peptidoglycan-associated lipoprotein); tolB (TolB protein); SHJ52683.1 (Hypothetical protein); SHJ52725.1 (Cell division and transport-associated protein TolR (TC 2.C.1.2.1)); tolQ (Cell division and transport-associated protein TolQ (TC 2.C.1.2.1)); SHJ52798.1 (acyl-CoA thioester hydrolase); SHJ52824.1 (Iron complex transport system substrate-binding protein); SHJ61662.1 (Iron complex outermembrane recepter protein); SHJ83104.1 (PKHD-type hydroxylase); SHJ83131.1 (Catecholate siderophore receptor); SHJ86724.1 (Protein TonB); SHJ99290.1 (D-cysteine desulfhydrase); SHJ99313.1 (Protein TonB); SHJ99335.1 (Biopolymer transport protein TolR); SHJ99358.1 (Cell division and transport-associated protein TolQ (TC 2.C.1.2.1)); SHJ99384.1 (Hypothetical protein); SHK15640.1 (Protein of unknown function); SHK53095.1 (Opacity protein) -> Mixed, incl. TonB box, and Iron ion homeostasis
SHI32742.1 (Vitamin B12 transporter); SHI39101.1 (TonB family C-terminal domain-containing protein); SHI58362.1 (NADPH-dependent ferric siderophore reductase, contains FAD-binding and); SHI58398.1 (Iron complex transport system substrate-binding protein); SHI58439.1 (Hypothetical protein); SHI58477.1 (Iron complex outermembrane recepter protein); SHI58507.1 (Uncharacterized membrane protein YoaK, UPF0700 family); SHI58547.1 (Iron complex transport system permease protein); SHI58588.1 (Iron complex transport system ATP-binding protein); SHI67806.1 (Hemoglobin/transferrin/lactoferrin receptor protein); SHI67841.1 (Putative hemin transport protein); SHI67878.1 (Iron complex transport system substrate-binding protein); SHI67923.1 (Iron complex transport system permease protein); hmuV (Iron complex transport system ATP-binding protein); SHI69018.1 (Iron complex outermembrane recepter protein); SHI87619.1 (Iron complex outermembrane recepter protein); SHI93365.1 (OmpA family protein); SHJ00066.1 (Ferric iron reductase protein FhuF); SHJ39369.1 (2,3-dihydroxybenzoate-AMP ligase); SHJ39401.1 (Aryl carrier domain-containing protein); SHJ39462.1 (40-residue YVTN family beta-propeller repeat-containing protein); tilS (tRNA(Ile)-lysidine synthase); SHJ52581.1 (TolA-binding protein); pal (Peptidoglycan-associated lipoprotein); tolB (TolB protein); SHJ52683.1 (Hypothetical protein); SHJ52725.1 (Cell division and transport-associated protein TolR (TC 2.C.1.2.1)); tolQ (Cell division and transport-associated protein TolQ (TC 2.C.1.2.1)); SHJ52798.1 (acyl-CoA thioester hydrolase); SHJ52824.1 (Iron complex transport system substrate-binding protein); SHJ61662.1 (Iron complex outermembrane recepter protein); SHJ86724.1 (Protein TonB); SHJ99290.1 (D-cysteine desulfhydrase); SHJ99313.1 (Protein TonB); SHJ99335.1 (Biopolymer transport protein TolR); SHJ99358.1 (Cell division and transport-associated protein TolQ (TC 2.C.1.2.1)); SHJ99384.1 (Hypothetical protein); SHK53095.1 (Opacity protein) -> Mixed, incl. Siderophore transmembrane transporter activity, and Periplasmic binding protein
SHI32742.1 (Vitamin B12 transporter); SHI39101.1 (TonB family C-terminal domain-containing protein); SHI69018.1 (Iron complex outermembrane recepter protein); SHI87619.1 (Iron complex outermembrane recepter protein); SHI93365.1 (OmpA family protein); SHJ00066.1 (Ferric iron reductase protein FhuF); tilS (tRNA(Ile)-lysidine synthase); SHJ52581.1 (TolA-binding protein); pal (Peptidoglycan-associated lipoprotein); tolB (TolB protein); SHJ52683.1 (Hypothetical protein); SHJ52725.1 (Cell division and transport-associated protein TolR (TC 2.C.1.2.1)); tolQ (Cell division and transport-associated protein TolQ (TC 2.C.1.2.1)); SHJ52798.1 (acyl-CoA thioester hydrolase); SHJ61662.1 (Iron complex outermembrane recepter protein); SHJ86724.1 (Protein TonB); SHJ99290.1 (D-cysteine desulfhydrase); SHJ99313.1 (Protein TonB); SHJ99335.1 (Biopolymer transport protein TolR); SHJ99358.1 (Cell division and transport-associated protein TolQ (TC 2.C.1.2.1)); SHJ99384.1 (Hypothetical protein); SHK53095.1 (Opacity protein) -> Mixed, incl. Siderophore transmembrane transporter activity, and Biopolymer transport protein ExbD/TolR
